Pathway: Aminobenzoate degradation - Oenococcus sp. UCMA 16435
KEGG pathway oen00627
Organism: Oenococcus sp. UCMA 16435 (Prokaryotes > Bacteria > Bacilli > Oenococcus)
Derived from the reference map by orthology, which does not show that the pathway is active here.
Class: Metabolism > Xenobiotics biodegradation and metabolism

Reactions
* Benzoyl phosphate => Benzoate. Benzoyl phosphate + H2O <=> Benzoate + Orthophosphate (R01421, EC 3.6.1.7). Catalysed by acylphosphatase: DSM07_06335.
* Benzamide => Benzoate. Benzamide + H2O <=> Benzoate + Ammonia (R05590, EC 3.5.1.4). Catalysed by amidase: DSM07_03265, DSM07_03530.
* Gallate => 1,2,3-Trihydroxybenzene. Gallate <=> 1,2,3-Trihydroxybenzene + CO2 (R03247, EC 4.1.1.59). Catalysed by gallate decarboxylase subunit C: DSM07_09940; gallate decarboxylase subunit B: DSM07_09945; gallate decarboxylase subunit D: DSM07_09950.
